beta-Alanine metabolism - Sporosarcina ureilytica
KEGG pathway surl00410
Organism: Sporosarcina ureilytica (Prokaryotes > Bacteria > Bacilli > Sporosarcina)
Projected from a reference pathway through KEGG orthologs, so not all of it need apply to this organism.
Class: Metabolism > Metabolism of other amino acids

Reactions:
Propanoyl-CoA <=> Propenoyl-CoA. Electron-transferring flavoprotein + Propanoyl-CoA <=> Reduced electron-transferring flavoprotein + Propenoyl-CoA (R04432, EC 1.3.8.1). Catalysed by butyryl-CoA dehydrogenase: BI350_07825, BI350_15740.
3-Oxopropanoate => Acetyl-CoA. 3-Oxopropanoate + CoA + NAD+ <=> Acetyl-CoA + CO2 + NADH + H+ (R00705, EC 1.2.1.18, 1.2.1.27). Catalysed by malonate-semialdehyde dehydrogenase (acetylating) / methylmalonate-semialdehyde dehydrogenase: BI350_00260.
3-Oxopropanoate => Acetyl-CoA. 3-Oxopropanoate + CoA + NADP+ <=> Acetyl-CoA + CO2 + NADPH + H+ (R00706, EC 1.2.1.18). Catalysed by malonate-semialdehyde dehydrogenase (acetylating) / methylmalonate-semialdehyde dehydrogenase: BI350_00260.
beta-Alanine <=> 3-Oxopropanoate. beta-Alanine + 2-Oxoglutarate <=> 3-Oxopropanoate + L-Glutamate (R00908, EC 2.6.1.55). Catalysed by taurine---2-oxoglutarate transaminase: BI350_08270.
beta-Alanine => Pantothenate. ATP + (R)-Pantoate + beta-Alanine <=> AMP + Diphosphate + Pantothenate (R02473, EC 6.3.2.1). Catalysed by pantoate--beta-alanine ligase: BI350_11210.
L-Aspartate => beta-Alanine. L-Aspartate <=> beta-Alanine + CO2 (R00489, EC 4.1.1.11). Catalysed by aspartate 1-decarboxylase: BI350_11205.
3-Ureidopropionate <=> beta-Alanine. 3-Ureidopropionate + H2O <=> beta-Alanine + CO2 + Ammonia (R00905, EC 3.5.1.6). Catalysed by beta-ureidopropionase / N-carbamoyl-L-amino-acid hydrolase: BI350_01890.
3-Aminopropanal => beta-Alanine. 3-Aminopropanal + NAD+ + H2O <=> beta-Alanine + NADH + H+ (R00904, EC 1.2.1.3). Catalysed by aldehyde dehydrogenase (NAD+): BI350_08265, BI350_13365, BI350_14150, BI350_14830.
4-Aminobutyraldehyde => 4-Aminobutanoate. 4-Aminobutyraldehyde + NAD+ + H2O <=> 4-Aminobutanoate + NADH + H+ (R02549, EC 1.2.1.3). Catalysed by aldehyde dehydrogenase (NAD+): BI350_08265, BI350_13365, BI350_14150, BI350_14830.
